PKA-mediated phosphorylation of CREB

Organism: Gallus gallus
Source: Reactome R-GGA-111931

Inferred computationally, by protein orthology, from the curated human pathway; names of forms and residue numbers follow that pathway's proteins.

Part of: Calmodulin induced events
Sub-pathways:
- PKA activation

PMID: 16125054, 15337521

Members (sub-pathways included) (13): ADCY1, ADCY2, ADCY3, ADCY5, ADCY6, ADCY7, ADCY8, ADCY9, PRKACB, PRKAR1A, PRKAR1B, PRKAR2A, PRKAR2B